A KEGG organism pathway
Organism: Bombilactobacillus bombi (Prokaryotes > Bacteria > Bacilli > Bombilactobacillus)
The steps and any description are KEGG's general ones. This genome's genes are matched to them by orthology.

Reactions
  Riboflavin => FMN. ATP + Riboflavin <=> ADP + FMN (R00549, EC 2.7.1.26). Catalysed by riboflavin kinase / FMN adenylyltransferase: ribF (DS830_02410).
  FMN => FAD. ATP + FMN <=> Diphosphate + FAD (R00161, EC 2.7.7.2). Catalysed by riboflavin kinase / FMN adenylyltransferase: ribF.
  FMN => Reduced FMN. Reduced FMN + NADP+ <=> FMN + NADPH + H+ (R05706, EC 1.5.1.38). Catalysed by FMN reductase (NADPH): DS830_06490.
  Dimethylallyl diphosphate => Dimethylallyl phosphate. Dimethylallyl diphosphate + H2O <=> Dimethylallyl phosphate + Orthophosphate (R12896, EC 3.6.1.-). Catalysed by ADP-ribose diphosphatase: DS830_03785.
  Prenol => Dimethylallyl phosphate. Prenol + ATP <=> Dimethylallyl phosphate + ADP (R12897, EC 2.7.1.-). Catalysed by hydroxyethylthiazole kinase: DS830_07810.

Compounds on the reference map, across all species
FAD; GTP; FMN; D-Ribulose 5-phosphate; Dimethylallyl diphosphate; Riboflavin; Ribitol; Reduced riboflavin; 5-Amino-6-(5'-phosphoribosylamino)uracil; 2,5-Diamino-6-(5-phospho-D-ribosylamino)pyrimidin-4(3H)-one; FADH2; Prenol; Lumichrome; Reduced FMN; Dimethylbenzimidazole; 6,7-Dimethyl-8-(D-ribityl)lumazine; 5-Amino-6-(5'-phospho-D-ribitylamino)uracil; 5-Amino-6-(1-D-ribitylamino)uracil; 7-Hydroxy-6-methyl-8-ribityllumazine; L-3,4-Dihydroxybutan-2-one 4-phosphate; 2-Amino-5-formylamino-6-(5-phospho-D-ribosylamino)pyrimidin-4(3H)-one; 2,5-Diamino-6-(5-phospho-D-ribitylamino)pyrimidin-4(3H)-one; Dimethylallyl phosphate; Prenylated FMNH2

The pathway described above: Riboflavin metabolism - Bombilactobacillus bombi
KEGG pathway lbm00740
Class: Metabolism > Metabolism of cofactors and vitamins

Related pathways
  Pentose phosphate pathway; Pentose and glucuronate interconversions; Purine metabolism; Terpenoid backbone biosynthesis
